Lipoprotein biosynthesis (diacylglyceryl transfer) in Saccharopolyspora flava

Class: Protein modification. Proteins placed by automatic annotation (unreviewed entries).

Member: phosphatidylglycerol--prolipoprotein diacylglyceryl transferase (EC 2.5.1.145). Genes: lgt (SAMN05660874_00280, A0A1I6NYU7)
  L-cysteinyl-[prolipoprotein] + a 1,2-diacyl-sn-glycero-3-phospho-(1'-sn-glycerol) = an S-1,2-diacyl-sn-glyceryl-L-cysteinyl-[prolipoprotein] + sn-glycerol 1-phosphate + H(+) [RHEA:56712]
